Reuptake of GABA

Organism: Rattus norvegicus
Source: Reactome R-RNO-888593; GO: gamma-aminobutyric acid reuptake (GO:0051936)

Inferred computationally, by protein orthology, from the curated human pathway; names of forms and residue numbers follow that pathway's proteins.

Part of: GABA synthesis, release, reuptake and degradation

Evidence (PubMed): 19924586

Steps (the source gives no order):

1. GAT1-3 mediate Na+/Cl- dependent GABA transport
Reaction: GABA [extracellular region] + Cl- [extracellular region] + 2 Na+ [extracellular region] → GABA [cytosol] + Cl- [cytosol] + 2 Na+ [cytosol]
Catalyst: SLC6A GABA transporters [plasma membrane], gamma-aminobutyric acid:sodium:chloride symporter activity
Where:
  GABA = gamma-aminobutyric acid zwitterion
  SLC6A GABA transporters = any of SLC6A1, Slc6a11, Slc6a13
Evidence (PubMed): 10973981, 7874447, 17502375, 2387399
Leads on, in another pathway, to: Loading of GABA into clathrin sculpted GABA transport vesicle lumen (in GABA synthesis, release, reuptake and degradation); Vesicular inhibitory amino acid transport (in SLC-mediated transport of neurotransmitters)

2. SLC6A12 (BGT-1)-mediated uptake of GABA and betaine
Reaction: 2 Cl- [extracellular region] + ligands of SLC6A12 (BGT-1) [extracellular region] + 3 Na+ [extracellular region] → ligands of SLC6A12 (BGT-1) [cytosol] + 2 Cl- [cytosol] + 3 Na+ [cytosol]
Catalyst: Slc6a12 [plasma membrane], amino acid transmembrane transporter activity
Where:
  ligands of SLC6A12 (BGT-1) = any of GABA, b-Ala, BET, DAB
  b-Ala = beta-alanine zwitterion
  BET = glycine betaine
  DAB = L-2,4-diaminobutyric acid
Evidence (PubMed): 7589472, 10358010
Leads on, in another pathway, to: Loading of GABA into clathrin sculpted GABA transport vesicle lumen (in GABA synthesis, release, reuptake and degradation)

Genes (4): Slc6a1, Slc6a11, Slc6a12, Slc6a13